KBase model GCF_000762265.1: Exchange and demand reactions
Organism: Methanobacterium formicicum
39 reactions.

Boundary reactions, extracellular space, leaves the system: CO2; Vitamin B12r; ethanesulfonate; Isethionate; methanesulfonate; Hg2+; MOPS; Sulfoacetate; hexanesulfonate; butanesulfonate; Taurine; Formate; L-Cysteate; Cd2+; Cbl; BIOT; PPi; Vitamin B12; Pb; L-Proline.
Boundary reactions, extracellular space, both ways: Fe2+; Co2+; Mg; Zn2+; Cl-; Mn2+; fe3; D-Glucose; NH3; Na+; Phosphate; Ca2+; K+; O2; H+; H2O; Cu2+; Sulfate.
Boundary reactions, cytosol, leaves the system: Biomass.